Ubiquinone biosynthesis in Paroceanicella profunda

Class: Cofactor biosynthesis. Proteins placed by automatic annotation (unreviewed entries).

Member: 4-hydroxybenzoate polyprenyltransferase (EC 2.5.1.39). Genes: ubiA (FDP22_20225, A0A5B8G4C5)
  all-trans-octaprenyl diphosphate + 4-hydroxybenzoate = 4-hydroxy-3-(all-trans-octaprenyl)benzoate + diphosphate [RHEA:27782]
Member: 2-methoxy-6-polyprenyl-1,4-benzoquinol methylase (EC 2.1.1.201); demethylmenaquinone methyltransferase (EC 2.1.1.163). Genes: ubiE (FDP22_17990, A0A5B8FIW1)
  a 2-methoxy-6-(all-trans-polyprenyl)benzene-1,4-diol + S-adenosyl-L-methionine = a 5-methoxy-2-methyl-3-(all-trans-polyprenyl)benzene-1,4-diol + S-adenosyl-L-homocysteine + H(+) [RHEA:28286]
  a 2-demethylmenaquinol + S-adenosyl-L-methionine = a menaquinol + S-adenosyl-L-homocysteine + H(+) [RHEA:42640]
Member: 3-demethylubiquinol 3-O-methyltransferase (EC 2.1.1.64); 2-polyprenyl-6-hydroxyphenol methylase (EC 2.1.1.222). Genes: ubiG (FDP22_09010, A0A5B8G088)
  a 3-demethylubiquinol + S-adenosyl-L-methionine = a ubiquinol + S-adenosyl-L-homocysteine + H(+) [RHEA:44380]
  a 3-(all-trans-polyprenyl)benzene-1,2-diol + S-adenosyl-L-methionine = a 2-methoxy-6-(all-trans-polyprenyl)phenol + S-adenosyl-L-homocysteine + H(+) [RHEA:31411]
Other members. Genes: ubiB (FDP22_17985, A0A5B8FIQ5), FDP22_05245 (A0A5B8FR96), FDP22_15040 (A0A5B8FZ84)
